Pyruvate metabolism - Bengtsoniella intestinalis
KEGG pathway bie00620
Organism: Bengtsoniella intestinalis (Prokaryotes > Bacteria > Clostridia > Bengtsoniella)
The steps and any description are KEGG's general ones. This genome's genes are matched to them by orthology.
Only part of this genome's gene assignments is listed here.
Class: Metabolism > Carbohydrate metabolism

## Reactions
- Pyruvate <=> Acetyl-CoA. 2 Reduced ferredoxin + Acetyl-CoA + CO2 + 2 H+ <=> 2 Oxidized ferredoxin + Pyruvate + CoA (R01196, EC 1.2.7.11). Catalysed by 2-oxoglutarate/2-oxoacid ferredoxin oxidoreductase subunit beta: RFF05_13580.
- Pyruvate <=> Phosphoenolpyruvate. ATP + Pyruvate + Orthophosphate <=> AMP + Phosphoenolpyruvate + Diphosphate (R00206, EC 2.7.9.1). Catalysed by pyruvate, orthophosphate dikinase: ppdK (RFF05_11365).
- Acetyl-CoA <=> Acetyl phosphate. Acetyl-CoA + Orthophosphate <=> CoA + Acetyl phosphate (R00230, EC 2.3.1.8). Catalysed by phosphate acetyltransferase: pta (RFF05_10405).
- Phosphoenolpyruvate => Pyruvate. ATP + Pyruvate <=> ADP + Phosphoenolpyruvate (R00200, EC 2.7.1.40). Catalysed by pyruvate kinase: pyk (RFF05_15100).
- Acetyl-CoA + Formate <=> Pyruvate. Acetyl-CoA + Formate <=> CoA + Pyruvate (R00212, EC 2.3.1.54). Catalysed by formate C-acetyltransferase: pflB (RFF05_09230).
- Acetyl-CoA => Malonyl-CoA. ATP + Acetyl-CoA + HCO3- <=> ADP + Orthophosphate + Malonyl-CoA (R00742, EC 6.4.1.2). Catalysed by acetyl-CoA carboxylase carboxyl transferase subunit beta: accD (RFF05_02115).
- (R)-Lactate => Pyruvate. (R)-Lactate + 2 Ferricytochrome c <=> Pyruvate + 2 Ferrocytochrome c + 2 H+ (R00197, EC 1.1.2.4). Catalysed by D-lactate dehydrogenase (cytochrome): RFF05_06425.
- Phosphoenolpyruvate => Pyruvate. Nucleoside triphosphate + Pyruvate <=> NDP + Phosphoenolpyruvate (R02320, EC 2.7.1.40). Catalysed by pyruvate kinase: pyk.
- (S)-Malate <=> Fumarate. (S)-Malate <=> Fumarate + H2O (R01082, EC 4.2.1.2). Catalysed by fumarate hydratase, class II: fumC (RFF05_07585).
- (S)-Lactate <=> (R)-Lactate (R01450, EC 5.1.2.1). Catalysed by lactate racemase: larA (RFF05_05725).

## Modules complete in this genome
- Phosphate acetyltransferase-acetate kinase pathway, acetyl-CoA => acetate (M00579)
